RNA polymerase in Anoxybacillus flavithermus WK1

Genome GCF_000019045.1 (Bacilli); 10 of 16 orthologous groups present.

- RpoA, DNA-directed RNA polymerase, alpha subunit/40 kD subunit (COG0202): AFLV_RS00745 (WP_012573864.1, 314 aa)
- RpoB, DNA-directed RNA polymerase, beta subunit/140 kD subunit (COG0085): AFLV_RS00570 (WP_035020781.1, 1186 aa)
- RpoC, DNA-directed RNA polymerase, beta' subunit/160 kD subunit (COG0086): AFLV_RS00575 (WP_012573853.1, 1199 aa)
- RpoD, DNA-directed RNA polymerase, sigma subunit (sigma70/sigma32) (COG0568): AFLV_RS04670 (WP_006317861.1, 372 aa)
- RpoE, DNA-directed RNA polymerase specialized sigma subunit, sigma24 family (COG1595): AFLV_RS00525 (WP_006322673.1, 216 aa), AFLV_RS00885 (WP_006324034.1, 187 aa), AFLV_RS01780 (WP_012574016.1, 159 aa), AFLV_RS03690 (WP_012574344.1, 166 aa)
- RpoE, DNA-directed RNA polymerase, delta subunit (COG3343): AFLV_RS14215 (WP_041639152.1, 182 aa)
- RpoEps, DNA-dependent RNA polymerase auxiliary subunit epsilon (COG5503): AFLV_RS09905 (WP_006321313.1, 71 aa)
- RpoN, DNA-directed RNA polymerase specialized sigma subunit, sigma54 homolog (COG1508): AFLV_RS13130 (WP_012576016.1, 426 aa)
- RpoZ, DNA-directed RNA polymerase, subunit K/omega (COG1758): AFLV_RS09375 (WP_003395016.1, 69 aa)
- FliA, DNA-directed RNA polymerase specialized sigma subunit (COG1191): AFLV_RS08965 (WP_041638538.1, 244 aa), AFLV_RS10210 (WP_012575511.1, 174 aa)
Not found in this genome: RpoF (COG1460), RPB5 (COG2012), RPB7 (COG1095), RPB9 (COG1594), RPB11 (COG1761), RPC10 (COG1996)
